AGORA2 Citrobacter sp 30 2: genome-scale metabolic model of Citrobacter sp 30 2 (version 2.01)
AGORA2 reconstructs the metabolism of human-associated microbes: drafts from KBase/ModelSEED refined with the DEMETER pipeline (Heinken et al. 2023, PMID 36658342).

The model has 2026 reactions, 1600 metabolites and 1057 genes. Metabolites by compartment: cytosol 1178, extracellular space 211, periplasm 211.

Subsystems (reactions, genes):
- Transport, periplasmatic: 444, 0
- Glycerophospholipid metabolism: 234, 32
- Exchange/demand reaction: 231, 108
- Fatty acid synthesis: 133, 14
- Nucleotide interconversion: 78, 47
- Reactions with no subsystem: 39, 22
- Arginine and proline metabolism: 36, 47
- Vitamin B12 metabolism: 36, 38
- Cell wall biosynthesis: 34, 21
- Glycolysis/gluconeogenesis: 33, 46
- Valine, leucine, and isoleucine metabolism: 31, 34
- Lipopolysaccharide biosynthesis: 30, 24
- Pentose phosphate pathway: 28, 27
- Folate metabolism: 28, 21
- Phenylalanine metabolism: 26, 36
- Citric acid cycle: 25, 35
- Pyrimidine synthesis: 24, 20
- Pyruvate metabolism: 23, 39
- Methionine and cysteine metabolism: 21, 27
- Starch and sucrose metabolism: 21, 15
- Glycine, serine, alanine, and threonine metabolism: 21, 26
- Ubiquinone and other terpenoid-quinone biosynthesis: 20, 19
- Fructose and mannose metabolism: 20, 20
- Biotin metabolism: 19, 10
- NAD metabolism: 19, 18
- Peptide metabolism: 18, 9
- Pentose and glucuronate interconversions: 17, 20
- Aminosugar metabolism: 15, 15
- Vitamin B2 metabolism: 15, 14
- Histidine metabolism: 15, 12
- Vitamin B6 metabolism: 14, 19
- Purine synthesis: 13, 13
- Thiamine metabolism: 13, 15
- Glyoxylate and dicarboxylate metabolism: 13, 17
- Glutamate metabolism: 12, 16
- Drug metabolism: 12, 2
- CoA synthesis: 12, 10
- Pyrimidine catabolism: 12, 7
- Propanoate metabolism: 11, 19
- Lysine metabolism: 11, 14
- Tryptophan metabolism: 11, 16
- Fatty acid oxidation: 11, 10
- Sulfur metabolism: 11, 12
- Purine catabolism: 10, 11
- Alanine and aspartate metabolism: 10, 25
- Terpenoid backbone biosynthesis: 10, 7
- Heme synthesis: 9, 8
- Inositol phosphate metabolism: 8, 5
- Butanoate metabolism: 8, 9
- Glutathione metabolism: 8, 14
- Ascorbate and aldarate metabolism: 7, 7
- Galactose metabolism: 7, 11
- Urea cycle: 6, 8
- Tyrosine metabolism: 5, 13
- Others: 5, 6
- Unassigned: 5, 4
- Nucleotide salvage pathway: 4, 4
- Plant polysaccharide degradation: 4, 2
- Nitrogen metabolism: 4, 2
- Tetrahydrobiopterin metabolism: 3, 2
- ROS detoxification: 3, 6
- Beta-alanine metabolism: 2, 3
- Benzoate degradation: 2, 3
- Biosynthesis of siderophore group nonribosomal peptides: 2, 4
- Cholesterol metabolism: 2, 0
- Nucleotide sugar metabolism: 2, 2
- tRNA Charging: 2, 2
- Aminobenzoate degradation: 1, 1
- Heparan sulfate degradation: 1, 1
- Miscellaneous: 1, 3
- Squalene and cholesterol synthesis: 1, 1
- Oxidative phosphorylation: 1, 4
- Lipoate metabolism: 1, 2
- Selenoamino acid metabolism: 1, 1
- Naphthalene degradation: 1, 1

Biomass reaction biomass525: 0.0078094 acyl carrier protein + 0.092476 Peptidoglycan polymer (n subunits) + 0.50006 L-alanine + 0.0078094 S-Adenosyl-L-methionine + 0.28827 L-arginine + 0.23468 L-asparagine + 0.23468 L-aspartate + 40.1701 ATP + 0.0078094 calcium(2+) + 0.0078094 Chloride + 0.0078094 Coenzyme A + 0.0078094 Co2+ + 0.025039 core oligosaccharide lipid A + 0.12988 CTP + 0.0078094 Cu2+ + 0.08898 L-cysteine + 0.011747 dATP + 0.011747 dCTP + 0.011747 dGTP + DNA replication + 0.011747 dTTP + 0.0078094 Flavin adenine dinucleotide oxidized + 0.0078094 Fe2+ + 0.0078094 Fe3+ + 0.25601 L-glutamine + 0.25601 L-glutamate + 0.5958 Glycine + 0.2091 GTP + 34.7965 Water + 0.092623 L-histidine + 0.28255 L-isoleucine + 0.0078094 potassium + 0.02504 KDO(2)-lipid IV(A) with laurate + 0.43866 L-leucine + 0.33355 L-lysine + 0.14934 L-methionine + 0.0078094 magnesium + 0.0078094 Mn2+ + 0.0078094 Nicotinamide adenine dinucleotide + 0.0078094 Nicotinamide adenine dinucleotide phosphate + 0.18056 L-phenylalanine + 0.21543 L-proline + Protein biosynthesis + 0.0078094 Pyridoxal 5-phosphate + 0.0078094 Riboflavin + RNA transcription + 0.2097 L-serine + 0.0078094 sulfate + 0.24665 L-threonine + 0.055157 L-tryptophan + 0.13425 L-tyrosine + 0.092476 Undecaprenyl diphosphate + 0.14027 UTP + 0.4116 L-valine + 0.0078094 Zinc => 0.092476 Peptidoglycan polymer (n-1 subunits) + 40 ADP + 0.0078094 apoprotein + Produced biomass + 40 proton + 39.9922 hydrogenphosphate + 0.6024 Diphosphate